Pathway: 11-beta-hydroxylase deficiency pathway
Species: Chinchilla lanigera
Database: Rat Genome Database Pathway Ontology annotations
Description: A form of congenital hyperplasia resulting from defects in the CYP11B1 gene.
Identifier: PW:0002168
Parent terms: is a congenital adrenal hyperplasia pathway
Evidence codes: ISO sequence orthology

Genes annotated directly: ISO from SMPDB (7):
- Akr1d1 (aldo-keto reductase family 1 member D1)
- Hsd11b1 (hydroxysteroid 11-beta dehydrogenase 1)
- Hsd11b2 (hydroxysteroid 11-beta dehydrogenase 2)
- Hsd3b2 (hydroxy-delta-5-steroid dehydrogenase, 3 beta- and steroid delta-isomerase 2)
- LOC102008255 (steroid 21-hydroxylase)
- LOC102011010 (steroid 17-alpha-hydroxylase/17,20 lyase)
- LOC102014960 (cholesterol side-chain cleavage enzyme, mitochondrial)
